KBase model GCF_000340795.1, a genome-scale metabolic model of Candidatus Kinetoplastidibacterium desouzai TCC079E: subsystems with one or two reactions
The model file names no subsystems; reactions are grouped by the subsystem or pathway that their identifiers have in BiGG, VMH, KEGG or MetaCyc, so a group may be only a fragment of its pathway.

Lysine degradation
1. L-lysine carboxy-lyase (cadaverine-forming) (rxn00322_c0), EC 4.1.1.18
   L-Lysine + H+ → CO2 + Cadaverine  (cytosol)
   Genes: CDSE_RS00455
2. 6-Amino-2-oxohexanoate cyclation (rxn02916_c0)
   2-Oxo-6-aminocaproate → H2O + H+ + delta1-Piperideine-2-carboxylate  (cytosol)

(aminomethyl)phosphonate degradation
1. diphosphate phosphohydrolase (rxn00001_c0), EC 3.6.1.1
   H2O + PPi → 2 Phosphate + H+  (cytosol)
   Genes: CDSE_RS01175

Transport, Vacuolar
1. H2Ot5 (rxn05319_c0)
   H2O [cytosol] → H2O [extracellular space]
2. L-lysine transport out via proton antiport reversible (rxn05305_c0)
   L-Lysine [cytosol] + H+ [extracellular space] ⇌ L-Lysine [extracellular space] + H+ [cytosol]
   Genes: CDSE_RS03520

Inositol phosphate metabolism
1. 1D-myo-Inositol 1-phosphate phosphohydrolase (rxn00881_c0), EC 3.1.3.25
   H2O + Inositol 1-phosphate → Phosphate + L-Inositol  (cytosol)
   Genes: CDSE_RS00565 and CDSE_RS00830
2. 1D-myo-Inositol 4-phosphate phosphohydrolase (rxn00882_c0), EC 3.1.3.25
   H2O + Inositol 4-phosphate → Phosphate + L-Inositol  (cytosol)
   Genes: CDSE_RS00565 and CDSE_RS00830

Purine and Pyrimidine Biosynthesis
1. dihydroorotic acid (menaquinone-8) (rxn08336_c0), EC 1.3.3.1
   S-Dihydroorotate + Menaquinone 8 → Orotate + Menaquinol 8  (cytosol)
   Genes: CDSE_RS02810

Methane metabolism
1. D-Fructose-1,6-bisphosphate 1-phosphohydrolase (rxn00549_c0), EC 3.1.3.11
   H2O + D-fructose-1,6-bisphosphate ⇌ Phosphate + D-fructose-6-phosphate  (cytosol)
   Genes: CDSE_RS01950
2. D-fructose-1,6-bisphosphate D-glyceraldehyde-3-phosphate-lyase (glycerone-phosphate-forming) (rxn00786_c0), EC 4.1.2.13
   D-fructose-1,6-bisphosphate ⇌ Glycerone-phosphate + Glyceraldehyde3-phosphate  (cytosol)
   Genes: CDSE_RS00665

superpathway of phospholipid biosynthesis I (bacteria)
1. acyl-CoA:sn-glycerol-3-phosphate 1-O-acyltransferase (rxn10204_c0), EC 2.3.1.15
   Glycerol-3-phosphate + strcoa → CoA + 1-octadecanoyl-sn-glycerol 3-phosphate  (cytosol)
   Genes: CDSE_RS02440 and CDSE_RS01435

Carbon fixation in photosynthetic organisms
1. Sedoheptulose 1,7-bisphosphate D-glyceraldehyde-3-phosphate-lyase (rxn01334_c0), EC 4.1.2.-, 4.1.2.13
   Sedoheptulose 1,7-bisphosphate ⇌ Glycerone-phosphate + D-Erythrose4-phosphate  (cytosol)
   Genes: CDSE_RS00665
2. D-Fructose 6-phosphate:D-glyceraldehyde-3-phosphate glycolaldehyde transferase (rxn00785_c0), EC 2.2.1.1
   D-fructose-6-phosphate + Glyceraldehyde3-phosphate ⇌ D-Xylulose5-phosphate + D-Erythrose4-phosphate  (cytosol)
   Genes: CDSE_RS00645

Pentose and glucuronate interconversions
1. UTP:alpha-D-glucose-1-phosphate uridylyltransferase (rxn00213_c0), EC 2.7.7.9
   UTP + Glucose-1-phosphate ⇌ PPi + UDP-glucose  (cytosol)
   Genes: CDSE_RS02825

Lipoic acid metabolism
1. ATP:lipoate adenylyltransferase (rxn07584_c0), EC 2.7.7.63
   ATP + Lipoate ⇌ PPi + Lipoyl-AMP  (cytosol)
   Genes: CDSE_RS01825 and CDSE_RS01830

superoxide radicals degradation
1. Superoxide:superoxide oxidoreductase (rxn00206_c0), EC 1.15.1.1
   2 H+ + 2 O2- → O2 + H2O2  (cytosol)
   Genes: CDSE_RS01565

Nitrogen metabolism
1. carbonate hydro-lyase (carbon-dioxide-forming) (rxn00102_c0), EC 4.2.1.1
   H+ + H2CO3 ⇌ H2O + CO2  (cytosol)
   Genes: CDSE_RS00380

Oxidoreduction of electron transfer metabolites
1. NADH dehydrogenase (ubiquinone-8 & 3.5 protons) (rxn10122_c0), EC 1.6.5.3
   NADH [cytosol] + 4.5 H+ [cytosol] + Ubiquinone-8 [cytosol] ⇌ NAD [cytosol] + 3.5 H+ [extracellular space] + Ubiquinol-8 [cytosol]
   Genes: CDSE_RS02580 and CDSE_RS02630 and CDSE_RS02595 and CDSE_RS02590 and CDSE_RS02625 and CDSE_RS02565 and CDSE_RS02620 and CDSE_RS02610 and CDSE_RS02605 and CDSE_RS02585 and CDSE_RS02575 and CDSE_RS02615 and CDSE_RS02600 and CDSE_RS02570

rubber biosynthesis
1. Farnesyl diphosphate:Isopentenyl diphosphate farnesyl cistransferase (rxn03843_c0), EC 2.5.1.-
   Isopentenyldiphosphate + Farnesyldiphosphate → PPi + H+ + trans,trans,cis-Geranylgeranyl diphosphate  (cytosol)
   Genes: CDSE_RS01730

Alanine and Aspartate Metabolism
1. D-Amino acid dehydrogenase (rxn08291_c0), EC 1.4.99.1
   H2O + FAD + H+ + D-Alanine ⇌ NH3 + Pyruvate + FADH2  (cytosol)
   Genes: CDSE_RS02125

Fructose and mannose metabolism
1. D-Fructose 1-phosphate D-glyceraldehyde-3-phosphate-lyase (rxn01870_c0), EC 4.1.2.13
   D-fructose-1-phosphate ⇌ Glycerone-phosphate + D-Glyceraldehyde  (cytosol)
   Genes: CDSE_RS00665
2. D-Mannose 6-phosphate 1,6-phosphomutase (rxn01329_c0), EC 5.4.2.8
   D-mannose-6-phosphate ⇌ D-Mannose1-phosphate  (cytosol)
   Genes: CDSE_RS00470

D-Glutamine and D-glutamate metabolism
1. UDP-N-acetylmuramate:L-alanine ligase (ADP-forming) (rxn02286_c0), EC 6.3.2.8
   ATP + L-Alanine + UDP-MurNAc → ADP + Phosphate + H+ + UDP-N-acetylmuramoyl-L-alanine  (cytosol)
   Genes: CDSE_RS02990
2. UDP-N-acetylmuramoyl-L-alanine:D-glutamate ligase(ADP-forming) (rxn02008_c0), EC 6.3.2.9
   ATP + D-Glutamate + UDP-N-acetylmuramoyl-L-alanine → ADP + Phosphate + H+ + UDP-N-acetylmuramoyl-L-alanyl-D-glutamate  (cytosol)
   Genes: CDSE_RS03000

ATP biosynthesis
1. F(1)-ATPase (rxn10042_c0), EC 3.6.3.14, 7.1.2.2
   ADP [cytosol] + Phosphate [cytosol] + 4 H+ [extracellular space] ⇌ H2O [cytosol] + ATP [cytosol] + 3 H+ [cytosol]
   Genes: CDSE_RS00270 and CDSE_RS00280 and CDSE_RS00275 and CDSE_RS00265 and CDSE_RS00285

Glycerolipid metabolism
1. Glycerol:NAD+ oxidoreductase (rxn00763_c0), EC 1.1.1.-, 1.1.1.1, 1.1.1.21
   NAD + Glycerol ⇌ NADH + H+ + D-Glyceraldehyde  (cytosol)
   Genes: CDSE_RS01860
2. ATP:glycerol 3-phosphotransferase (rxn00615_c0), EC 2.7.1.30
   ATP + Glycerol → ADP + H+ + Glycerol-3-phosphate  (cytosol)

superpathway of cytosolic glycolysis (plants), pyruvate dehydrogenase and TCA cycle
1. 2-Oxoglutarate dehydrogenase complex (rxn08094_c0), EC 1.2.1.M9, 1.2.4.2, 1.8.1.4
   NAD + CoA + 2-Oxoglutarate ⇌ NADH + CO2 + Succinyl-CoA  (cytosol)
   Genes: CDSE_RS02315 or CDSE_RS02305 or CDSE_RS02310

Nucleotide Metabolism
1. adenylate kinase (Inorganic triphosphate) (rxn10052_c0)
   AMP + Triphosphate ⇌ ADP + PPi  (cytosol)
   Genes: CDSE_RS01545

superpathway of histidine, purine, and pyrimidine biosynthesis
1. (S)-dihydroorotate:quinone oxidoreductase (rxn08335_c0), EC 1.3.3.1, 1.3.5.2
   S-Dihydroorotate + Ubiquinone-8 → Orotate + Ubiquinol-8  (cytosol)
   Genes: CDSE_RS02810

beta-Alanine metabolism
1. L-aspartate 1-carboxy-lyase (beta-alanine-forming) (rxn00346_c0), EC 4.1.1.11, 4.1.1.15
   L-Aspartate + H+ → CO2 + beta-Alanine  (cytosol)
2. (R)-Pantoate:beta-alanine ligase (AMP-forming) (rxn01791_c0), EC 6.3.2.1
   ATP + beta-Alanine + Pantoate → PPi + AMP + 2 H+ + PAN  (cytosol)
   Genes: CDSE_RS03300

Respiration
1. Ferredoxin:NADP+ oxidoreductase (rxn05937_c0), EC 1.18.1.2
   NADP + H+ + Reducedferredoxin ⇌ NADPH + Oxidizedferredoxin  (cytosol)
   Genes: CDSE_RS01875 and CDSE_RS02500

Phenylalanine metabolism
1. L-Phenylalanine:2-oxoglutarate aminotransferase (rxn00493_c0), EC 2.6.1.1, 2.6.1.5, 2.6.1.57
   2-Oxoglutarate + L-Phenylalanine ⇌ L-Glutamate + Phenylpyruvate  (cytosol)
   Genes: (CDSE_RS02265 and CDSE_RS00120) or CDSE_RS01340

D-Alanine metabolism
1. D-Alanine:2-oxoglutarate aminotransferase (rxn00849_c0), EC 2.6.1.21
   2-Oxoglutarate + D-Alanine → Pyruvate + D-Glutamate  (cytosol)
2. D-AlanineD-Alanine ligase (ADP-forming) (rxn00851_c0), EC 6.3.2.4
   ATP + 2 D-Alanine → ADP + Phosphate + H+ + Ala-Ala  (cytosol)

L-lysine biosynthesis I
1. L-Aspartate-4-semialdehyde hydro-lyase (adding pyruvate and cyclizing) (rxn01644_c0), EC 4.2.1.52
   Pyruvate + L-Aspartate4-semialdehyde → 2 H2O + H+ + Dihydrodipicolinate  (cytosol)

Fatty acid synthesis
1. Fatty acid biosynthesis (n-C18:0) (rxn10954_c0)
   16 NADPH + 15 H+ + Acetoacetyl-ACP + 7 Malonyl-acyl-carrierprotein- → 8 H2O + 16 NADP + 7 CO2 + 7 ACP + Octadecanoyl-ACP  (cytosol)
2. b-ketoacyl synthetase (n-C16:1) (rxn10036_c0)
   13 NADPH + Acetyl-CoA + 19 H+ + 7 Malonyl-CoA → 6 H2O + 13 NADP + 8 CoA + 7 CO2 + hexadecenoate  (cytosol)

Glyoxylate and dicarboxylate metabolism
1. hydroxypyruvate carboxy-lyase (glycolaldehyde-forming) (rxn01014_c0), EC 4.1.1.40
   CO2 + Glycolaldehyde → H+ + Hydroxypyruvate  (cytosol)
2. glycine synthase (rxn00908_c0), EC 1.4.4.2, 1.8.1.4, 2.1.2.10
   NADH + CO2 + NH3 + 5-10-Methylenetetrahydrofolate → NAD + Glycine + Tetrahydrofolate  (cytosol)

superpathway of purine nucleotides de novo biosynthesis II
1. glycinamide ribonucleotide transformylase (rxn04783_c0), EC 2.1.2.-
   ATP + Formate + GAR → ADP + Phosphate + H+ + N-Formyl-GAR  (cytosol)

Lipid A-core biosynthesis (E. coli K-12)
1. heptosyltransferase I (LPS core synthesis) (rxn08710_c0), EC 2.4.-.-
   3 H+ + kdo2-lipid a + ADP-L-glycero-D-manno-heptose → ADP + heptosyl-kdo2-lipidA  (cytosol)
2. heptosyltransferase II (LPS core synthesis) (rxn08711_c0), EC 2.-.-.-
   ADP-L-glycero-D-manno-heptose + heptosyl-kdo2-lipidA → ADP + heptosyl-heptosyl-kdo2-lipidA  (cytosol)

Chloroalkane and chloroalkene degradation
1. Formaldehyde:NAD+ oxidoreductase (rxn00429_c0), EC 1.2.1.46
   NADH + Formate + 2 H+ → H2O + NAD + Formaldehyde  (cytosol)

Lipids
1. b-ketoacyl synthetase (n-C14:0) (rxn05744_c0)
   12 NADPH + Acetyl-CoA + 17 H+ + 6 Malonyl-CoA → 5 H2O + 12 NADP + 7 CoA + 6 CO2 + Myristic acid  (cytosol)

L-isoleucine degradation I
1. (S)-3-methyl-2-oxopentanoate:NAD+ 2-oxidoreductase (CoA-methylbutanoylating) (rxn02269_c0), EC 1.2.1.-, 1.2.1.25
   NAD + CoA + 3MOP → NADH + CO2 + 2-Methylbutyryl-CoA  (cytosol)

superpathway of (Kdo)2-lipid A biosynthesis
1. D-arabinose-5-phosphate aldose-ketose-isomerase (rxn01117_c0), EC 5.3.1.13
   D-Ribulose5-phosphate → D-Arabinose5-phosphate  (cytosol)

Valine, leucine and isoleucine degradation
1. L-leucine:NAD+ oxidoreductase(deaminating) (rxn00804_c0), EC 1.4.1.9
   NADH + NH3 + H+ + 4MOP → H2O + NAD + L-Leucine  (cytosol)
2. L-Valine:NAD+ oxidoreductase(deaminating) (rxn01045_c0), EC 1.4.1.-, 1.4.1.23, 1.4.1.9
   NADH + NH3 + H+ + 3-Methyl-2-oxobutanoate → H2O + NAD + L-Valine  (cytosol)

Valine, leucine, and isoleucine metabolism
1. 3-isopropylmalate dehydrogenase (rxn13022_c0)
   NAD + 2-Isopropylmalate → NADH + CO2 + 4MOP  (cytosol)

L-leucine degradation I
1. 4-methyl-2-oxopentanoate:NAD+ oxidoreductase (CoA-mehtylpropanoylating) (rxn01207_c0), EC 1.2.1.25
   NAD + CoA + 4MOP → NADH + CO2 + Isovaleryl-CoA  (cytosol)

Caffeine metabolism
1. rxn07758 (rxn07758_c0), EC 1.13.12.-
   H2O + NADP + Formaldehyde + XAN → NADPH + O2 + H+ + 3-Methylxanthine  (cytosol)
2. rxn07764 (rxn07764_c0), EC 1.13.12.-
   H2O + NADP + Formaldehyde + 3-Methylxanthine → NADPH + O2 + H+ + Theophylline  (cytosol)

Transport, extracellular
1. calcium transport in/out via proton antiporter (rxn05514_c0), EC 2.A.19.-.-
   Ca2+ [extracellular space] + H+ [cytosol] → Ca2+ [cytosol] + H+ [extracellular space]

Teichoic acid biosynthesis
1. trans-hexaprenyltranstransferase (rxn03891_c0), EC 2.5.1.-, 2.5.1.30
   Isopentenyldiphosphate + all-trans-Hexaprenyl diphosphate → PPi + H+ + all-trans-Heptaprenyl diphosphate  (cytosol)

Fatty Acid Metabolism
1. Fatty acid oxidation (n-C16:1) (rxn10663_c0)
   7 H2O + ATP + 7 NAD + 8 CoA + 6 FAD + hexadecenoate → 7 NADH + PPi + AMP + 8 Acetyl-CoA + 2 H+ + 6 FADH2  (cytosol)

long-chain fatty acid activation
1. acyl-coenzyme A ligase (rxn05736_c0), EC 6.2.1.3
   ATP + CoA + Myristic acid → PPi + AMP + H+ + Myristoyl-CoA  (cytosol)

Citric Acid Cycle
1. fumarate reductase (rxn08528_c0), EC 1.3.99.1
   Fumarate + 2-Demethylmenaquinol 8 → Succinate + 2-Demethylmenaquinone 8  (cytosol)

Threonine and Lysine Metabolism
1. diaminopimelate dehydrogenase (rxn10484_c0)
   NADPH + NH3 + 2 H+ + tetrahydrodipicolinate → NADP + meso-2,6-Diaminopimelate  (cytosol)

Channel-type facilitator
1. potassium transport out via proton antiport (rxn05596_c0), EC 2.A.37.-.-
   H+ [cytosol] + K+ [extracellular space] → H+ [extracellular space] + K+ [cytosol]

Toluene degradation
1. 4-hydroxybenzaldehyde:NAD+ oxidoreductase (rxn00957_c0), EC 1.2.1.28, 1.2.1.64
   H2O + NAD + p-Hydroxybenzaldehyde → NADH + 2 H+ + 4-Hydroxybenzoate  (cytosol)